Tetrahydrofolylpolyglutamate biosynthesis in Candida maltosa Xu316

Class: Cofactor biosynthesis. Proteins placed by automatic annotation (unreviewed entries).

Member: tetrahydrofolate synthase (EC 6.3.2.17). Genes: G210_0544 (M3K7I6)
  (6S)-5,6,7,8-tetrahydrofolyl-(gamma-L-Glu)(n) + L-glutamate + ATP = (6S)-5,6,7,8-tetrahydrofolyl-(gamma-L-Glu)(n+1) + ADP + phosphate + H(+) [RHEA:10580]
Other members. Genes: G210_2416 (M3JXX8)
